# Lipid metabolism > galactolipid and sulfolipid biosynthesis > UDP-sulfoquinovose:DAG sulfoquinovosyltransferase

Organism: Tripterygium wilfordii
Source: MapMan bin assignment (PLAZA 5.0)

Genes assigned to this bin (2):
- TWI53G0359
- TWI77G0412

Identifier: 5.3.7
Parent bin: Lipid metabolism > galactolipid and sulfolipid biosynthesis
